Pathway: Virion - Ebolavirus, Lyssavirus and Morbillivirus - Hetaerina americana (American ruby spot damselfly)
KEGG pathway hamr03265
Organism: Hetaerina americana (American ruby spot damselfly) (Eukaryotes > Animals > Insects > other Insecta)
Genes are placed on KEGG's reference pathway by orthology. The organism may not use every step.
Class: Genetic Information Processing > Information processing in viruses

## Genes
- Npc1a (139696437): (RefSeq) NPC intracellular cholesterol transporter 1 isoform X1 [K12385]
- 139696648: NPC intracellular cholesterol transporter 1 homolog 1b-like [K12385]
- Fas2 (139687925): (RefSeq) fasciclin-2 isoform X1 [K06491]
- 139698003
